Pathway: Other glycan degradation - Paramixta manurensis
KEGG pathway pmak00511
Organism: Paramixta manurensis (Prokaryotes > Bacteria > Enterobacteria > Paramixta)
Genes are placed on KEGG's reference pathway by orthology. The organism may not use every step.
Class: Metabolism > Glycan biosynthesis and metabolism

Genes
  PMPD1_1148: beta-galactosidase [K01190; EC 3.2.1.23]
  PMPD1_0543: Beta-N-acetylhexosaminidase [K12373; EC 3.2.1.52]
  PMPD1_1429: beta-N-acetylhexosaminidase [K12373; EC 3.2.1.52]
